# Biosynthesis of various plant secondary metabolites - Hydrogenibacillus sp. N12
KEGG pathway hyi00999
Organism: Hydrogenibacillus sp. N12 (Prokaryotes > Bacteria > Bacilli > Hydrogenibacillus)
Projected from a reference pathway through KEGG orthologs, so not all of it need apply to this organism.
Class: Metabolism > Biosynthesis of other secondary metabolites

Reactions
* L-Methionine => S-Adenosyl-L-methionine. Orthophosphate + Diphosphate + S-Adenosyl-L-methionine <=> ATP + L-Methionine + H2O (R00177, EC 2.5.1.6). Catalysed by S-adenosylmethionine synthetase: metK (K2M58_11520).
* cis-beta-D-Glucosyl-2-hydroxycinnamate => cis-2-Hydroxycinnamate. cis-beta-D-Glucosyl-2-hydroxycinnamate + H2O <=> cis-2-Hydroxycinnamate + D-Glucose (R04998, EC 3.2.1.21). Catalysed by beta-glucosidase: K2M58_09570.
* 3-Dehydroshikimate => 3,5-Dehydroshikimate. 3-Dehydroshikimate + NADP+ <=> 3,5-Dehydroshikimate + NADPH + H+ (R12885, EC 1.1.1.25). Catalysed by shikimate dehydrogenase: K2M58_05175.
